EMBL GEMs Lactobacillus hokkaidonensis JCM 18461 LOOC260: Folate Metabolism
Organism: Lactobacillus hokkaidonensis JCM 18461 LOOC260
12 reactions and 10 genes.
The model file names no subsystems; reactions are grouped by the subsystem or pathway that their identifiers have in BiGG, VMH, KEGG or MetaCyc, so a group may be only a fragment of its pathway.

- 7,8-Dihydrofolate + NADP+ <-> NADPH + Folate in the cytosol. Dihydrofolate reductase, encoded by WP_041093567.1.
- ATP + Formate + 5,6,7,8-Tetrahydrofolate -> 10-Formyltetrahydrofolate + ADP + Phosphate in the cytosol. Formate-tetrahydrofolate ligase (EC 6.3.4.3), encoded by WP_041093454.1 or WP_041093531.1.
- H2O + 5,10-Methenyltetrahydrofolate <-> 10-Formyltetrahydrofolate + H+ in the cytosol. Methenyltetrahydrofolate cyclohydrolase (EC 3.5.4.9), encoded by WP_041093454.1 or WP_041093531.1.
- Glycolaldehyde + H2O + NAD+ -> Glycolate + 2 H+ + NADH in the cytosol. Glycolaldehyde dehydrogenase (EC 1.2.1.21), encoded by WP_041092935.1.
- Glycine + NAD+ + 5,6,7,8-Tetrahydrofolate -> CO2 + 5,10-Methylenetetrahydrofolate + NADH + Ammonium in the cytosol. Glycine Cleavage System (EC 2.1.2.10), encoded by WP_041094167.1.
- 5,10-Methylenetetrahydrofolate + NADP+ <-> 5,10-Methenyltetrahydrofolate + NADPH in the cytosol. Methylenetetrahydrofolate dehydrogenase (NADP) (EC 1.5.1.5), encoded by WP_041093454.1.
- H2O + 5,10-Methenyltetrahydrofolate -> 5-Formyltetrahydrofolate + H+ in the cytosol. Tetrahydrofolate aminomethyltransferase (EC 2.1.2.10), encoded by WP_041094193.1.
- 5-Formyltetrahydrofolate + ATP -> ADP + 5,10-Methenyltetrahydrofolate + Phosphate in the cytosol. 5 formethyltetrahydrofolate cyclo ligase (EC 6.3.3.2), encoded by WP_041093364.1.
- 5,10-Methylenetetrahydrofolate + NAD+ -> 5,10-Methenyltetrahydrofolate + NADH in the cytosol. Methylenetetrahydrofolate dehydrogenase  NAD (EC 1.5.1.15), encoded by WP_041093454.1.
- 2 H+ + 5,10-Methylenetetrahydrofolate + NADPH -> 5-Methyltetrahydrofolate + NADP+ in the cytosol. 5 10 methylenetetrahydrofolatereductase  NADPH (EC 1.5.1.20), encoded by WP_041094941.1.
- ATP + 2 Amino 4 hydroxy 6 hydroxymethyl 7 8 dihydropteridine -> AMP + H+ + 2 Amino 4 hydroxy 6 hydroxymethyl 7 8 dihydropteridine diphosphate in the cytosol. 2-amino-4-hydroxy-6-hydroxymethyldihydropteridine diphosphokinase, encoded by WP_041095343.1.
- 4-Aminobenzoate + 2 Amino 4 hydroxy 6 hydroxymethyl 7 8 dihydropteridine diphosphate -> Dihydropteroate + Diphosphate in the cytosol. Dihydropteroate synthase (EC 2.5.1.15), encoded by WP_041093729.1.